# Glutathione metabolism - Mariprofundus ferrinatatus
KEGG pathway mfn00480
Organism: Mariprofundus ferrinatatus (Prokaryotes > Bacteria > other Pseudomonadota > Mariprofundus)
Genes are placed on KEGG's reference pathway by orthology. The organism may not use every step.
Class: Metabolism > Metabolism of other amino acids

[Reactions]
- L-Glutamate => gamma-L-Glutamyl-L-cysteine. ATP + L-Glutamate + L-Cysteine <=> ADP + Orthophosphate + gamma-L-Glutamyl-L-cysteine (R00894, EC 6.3.2.2). Catalysed by glutamate---cysteine ligase: Ga0123462_2189; glutamate---cysteine ligase / carboxylate-amine ligase: Ga0123462_1169.
- Glutathione => Cys-Gly + L-Glutamate. Glutathione + H2O <=> Cys-Gly + L-Glutamate (R00494, EC 3.4.19.13). Catalysed by gamma-glutamyltranspeptidase / glutathione hydrolase: Ga0123462_0108, Ga0123462_0619.
- Cys-Gly => Glycine + L-Cysteine. Cys-Gly + H2O <=> L-Cysteine + Glycine (R00899, EC 3.4.11.1). Catalysed by leucyl aminopeptidase: Ga0123462_1638.
- Glutathione + L-Amino acid => (5-L-Glutamyl)-L-amino acid + Cys-Gly. Glutathione + L-Amino acid <=> Cys-Gly + (5-L-Glutamyl)-L-amino acid (R01262, EC 2.3.2.2). Catalysed by gamma-glutamyltranspeptidase / glutathione hydrolase: Ga0123462_0108, Ga0123462_0619.
- R-S-Glutathione => R-S-Cysteinylglycine + L-Glutamate. R-S-Glutathione + H2O <=> R-S-Cysteinylglycine + L-Glutamate (R03916, EC 2.3.2.2). Catalysed by gamma-glutamyltranspeptidase / glutathione hydrolase: Ga0123462_0108, Ga0123462_0619.
- R-S-Cysteinylglycine => S-Substituted L-cysteine + Glycine. R-S-Cysteinylglycine + H2O <=> S-Substituted L-cysteine + Glycine (R04951, EC 3.4.11.1). Catalysed by leucyl aminopeptidase: Ga0123462_1638.
- NADP+ => NADPH. Isocitrate + NADP+ <=> 2-Oxoglutarate + CO2 + NADPH + H+ (R00267, EC 1.1.1.42). Catalysed by isocitrate dehydrogenase: Ga0123462_0978, Ga0123462_1158.
- NADP+ => NADPH. 6-Phospho-D-gluconate + NADP+ <=> D-Ribulose 5-phosphate + CO2 + NADPH + H+ (R01528, EC 1.1.1.44). Catalysed by 6-phosphogluconate dehydrogenase: Ga0123462_0421.
- NADP+ => NADPH. beta-D-Glucose 6-phosphate + NADP+ <=> D-Glucono-1,5-lactone 6-phosphate + NADPH + H+ (R02736, EC 1.1.1.363, 1.1.1.49). Catalysed by glucose-6-phosphate 1-dehydrogenase: Ga0123462_0420.

[Compounds on the reference map, across all species]
NADPH; NADP+; Acetyl-CoA; L-Glutamate; Glycine; Glutathione; Ascorbate; L-Ornithine; L-Cysteine; Glutathione disulfide; Putrescine; L-Amino acid; Spermidine; gamma-L-Glutamyl-L-cysteine; Spermine; RX; Cys-Gly; Cadaverine; 5-Oxoproline; Trypanothione; R-S-Glutathione; Trypanothione disulfide; Bis-gamma-glutamylcystine; (5-L-Glutamyl)-L-amino acid; Dehydroascorbate; S-Substituted L-cysteine; S-Substituted N-acetyl-L-cysteine; R-S-Cysteinylglycine; Glutathionylspermidine; Glutathionylspermine; Bis(glutathionyl)spermine; Bis(glutathionyl)spermine disulfide; Aminopropylcadaverine; Glutathionylaminopropylcadaverine; Homotrypanothione; Homotrypanothione disulfide; Tryparedoxin; Tryparedoxin disulfide

[Related pathways]
- Arginine biosynthesis; Alanine, aspartate and glutamate metabolism; Cysteine and methionine metabolism; Taurine and hypotaurine metabolism; Cyanoamino acid metabolism
